Polypeptide chain elongation in Cecembia calidifontis

Class: Protein biosynthesis. Proteins placed by automatic annotation (unreviewed entries).

Other members. Genes: efp (BC751_2468, A0A4Q7P9H9)
